Vitamin B6 metabolism - Phreatobacter aquaticus
KEGG pathway paqt00750
Organism: Phreatobacter aquaticus (Prokaryotes > Bacteria > Alphaproteobacteria > Phreatobacter)
Derived from the reference map by orthology, which does not show that the pathway is active here.
Only part of this genome's gene assignments is listed here.
Class: Metabolism > Metabolism of cofactors and vitamins

Pyridoxal phosphate biosynthesis, erythrose-4P => pyridoxal-P (module M00124, partly present):
1. D-Erythrose 4-phosphate <=> 4-Phospho-D-erythronate. Reaction R01825.
2. 4-Phospho-D-erythronate <=> 2-Oxo-3-hydroxy-4-phosphobutanoate. Reaction R04210.
3. 2-Oxo-3-hydroxy-4-phosphobutanoate <=> O-Phospho-4-hydroxy-L-threonine. O-Phospho-4-hydroxy-L-threonine + 2-Oxoglutarate <=> 2-Oxo-3-hydroxy-4-phosphobutanoate + L-Glutamate (R05085, EC 2.6.1.52). Catalysed by phosphoserine aminotransferase: E8L99_23065.
4. O-Phospho-4-hydroxy-L-threonine => 2-Amino-3-oxo-4-phosphonooxybutyrate. O-Phospho-4-hydroxy-L-threonine + NAD+ <=> 2-Amino-3-oxo-4-phosphonooxybutyrate + NADH + H+ (R05681, EC 1.1.1.262). Catalysed by 4-hydroxythreonine-4-phosphate dehydrogenase: pdxA (E8L99_15235).
5. 2-Amino-3-oxo-4-phosphonooxybutyrate => 3-Amino-2-oxopropyl phosphate. 2-Amino-3-oxo-4-phosphonooxybutyrate <=> 3-Amino-2-oxopropyl phosphate + CO2 (R07406, EC 1.1.1.262). Catalysed by 4-hydroxythreonine-4-phosphate dehydrogenase: pdxA.
6. 3-Amino-2-oxopropyl phosphate => Pyridoxine phosphate. 3-Amino-2-oxopropyl phosphate + 1-Deoxy-D-xylulose 5-phosphate <=> Pyridoxine phosphate + Orthophosphate + 2 H2O (R05838, EC 2.6.99.2). Catalysed by pyridoxine 5-phosphate synthase: E8L99_10825.
7. Pyridoxine phosphate => Pyridoxal phosphate. Pyridoxine phosphate + Oxygen <=> Hydrogen peroxide + Pyridoxal phosphate (R00278, EC 1.4.3.5). Catalysed by pyridoxamine 5'-phosphate oxidase: pdxH (E8L99_06560).

Further reactions:
- O-Phospho-4-hydroxy-L-threonine => 4-Hydroxy-L-threonine. O-Phospho-4-hydroxy-L-threonine + H2O <=> 4-Hydroxy-L-threonine + Orthophosphate (R05086, EC 4.2.3.1). Catalysed by threonine synthase: E8L99_11985.
- Pyridoxal => Pyridoxal phosphate. ATP + Pyridoxal <=> ADP + Pyridoxal phosphate (R00174, EC 2.7.1.35). Catalysed by pyridoxine kinase: pdxY (E8L99_10795).
- Pyridoxine <=> Pyridoxal. Pyridoxine + Oxygen <=> Pyridoxal + Hydrogen peroxide (R01711, EC 1.4.3.5). Catalysed by pyridoxamine 5'-phosphate oxidase: pdxH.
- Pyridoxine => Pyridoxine phosphate. ATP + Pyridoxine <=> ADP + Pyridoxine phosphate (R01909, EC 2.7.1.35). Catalysed by pyridoxine kinase: pdxY.
- Pyridoxamine phosphate => Pyridoxal phosphate. Pyridoxamine phosphate + H2O + Oxygen <=> Pyridoxal phosphate + Ammonia + Hydrogen peroxide (R00277, EC 1.4.3.5). Catalysed by pyridoxamine 5'-phosphate oxidase: pdxH.
- Pyridoxamine <=> Pyridoxal. Pyridoxamine + H2O + Oxygen <=> Pyridoxal + Ammonia + Hydrogen peroxide (R01710, EC 1.4.3.5). Catalysed by pyridoxamine 5'-phosphate oxidase: pdxH.
- Pyridoxamine => Pyridoxamine phosphate. ATP + Pyridoxamine <=> ADP + Pyridoxamine phosphate (R02493, EC 2.7.1.35). Catalysed by pyridoxine kinase: pdxY.
